Urate degradation in Streptomyces boncukensis

Class: Purine metabolism. Proteins placed by automatic annotation (unreviewed entries).

Sub-pathway: (S)-allantoin from urate
Step 1 of 3: factor independent urate hydroxylase (EC 1.7.3.3). Genes: pucL (G5C65_13625, A0A6G4WVW8)
  urate + O2 + H2O = 5-hydroxyisourate + H2O2 [RHEA:21368]
